Organism: Rattus norvegicus

Receptors in cell-cell communication lists:
1. Cdh2 (Cadherin-2): listed by ConnectomeDB2025; inferred from the human pair; PMID 10662782
2. [this ligand] (Cadherin-4 (Fragment)): listed by ConnectomeDB2025; inferred from the human pair; PMID 1712604
3. Klrg1 (Killer cell lectin-like receptor subfamily G member 1): listed by ConnectomeDB2025; inferred from the human pair; PMID 16461340

Ligand: Cdh4
Protein name: Cadherin-4 (Fragment)